# Slc52a2
Organism: Rattus norvegicus (translated from human by orthology)
Identifier: B5MEV3
Protein name: Solute carrier family 52, riboflavin transporter, member 2

Regulation collected from pathway and interaction resources:
- Adrb2 acts on Slc52a2 [Cellinker, HINT; PMID 24561123, 28298427]
- Signalling regulators without a cited paper, each activates Slc52a2: A6HND0, Ctsg [KEGG]; Epo, Il6 [Wang]
- Signalling regulators without a cited paper, each inhibits Slc52a2: Klf2 [Wang]
- Binding partners, no direction known: Nfatc1 [KEGG]